Entner-Doudoroff pathway in Alkaliflexus Ai-910

Genome GCF_023674465.1 (Bacteroidota); 1 of 1 orthologous groups present.

- Eda, 2-keto-3-deoxy-6-phosphogluconate aldolase (COG0800; EC 4.1.2.14): M9189_RS09985 (WP_250722862.1, 224 aa)
